A KEGG organism pathway
Organism: Bacillus rugosus (Prokaryotes > Bacteria > Bacilli > Bacillus)
Derived from the reference map by orthology, which does not show that the pathway is active here.

[Reaction sequence 1 (genes listed for only part of it)]
Step 1: Tetrahydrofolate <=> 5,10-Methylenetetrahydrofolate. 5,10-Methylenetetrahydrofolate + Glycine + H2O <=> Tetrahydrofolate + L-Serine (R00945, EC 2.1.2.1). Catalysed by glycine hydroxymethyltransferase: glyA (M0696_18760).
Step 2: 5,10-Methylenetetrahydrofolate <=> 5,10-Methenyltetrahydrofolate. 5,10-Methylenetetrahydrofolate + NADP+ <=> 5,10-Methenyltetrahydrofolate + NADPH (R01220, EC 1.5.1.5). Catalysed by methylenetetrahydrofolate dehydrogenase (NADP+) / methenyltetrahydrofolate cyclohydrolase: folD (M0696_12055).
Step 3: 5,10-Methenyltetrahydrofolate <=> 10-Formyltetrahydrofolate. 5,10-Methenyltetrahydrofolate + H2O <=> 10-Formyltetrahydrofolate + H+ (R01655, EC 3.5.4.9). Catalysed by methylenetetrahydrofolate dehydrogenase (NADP+) / methenyltetrahydrofolate cyclohydrolase: folD.
Step 4: 10-Formyltetrahydrofolate <=> Tetrahydrofolate. Reaction R00943. No gene is listed for this step.

[Further reactions]
- 5-Methyltetrahydrofolate <=> Tetrahydrofolate. 5-Methyltetrahydrofolate + L-Homocysteine <=> Tetrahydrofolate + L-Methionine (R00946, EC 2.1.1.13). Catalysed by methionine synthase / methylenetetrahydrofolate reductase (NADH): M0696_06100.
- Tetrahydrofolate <=> 5,10-Methylenetetrahydrofolate. [Protein]-S8-aminomethyldihydrolipoyllysine + Tetrahydrofolate <=> Dihydrolipoylprotein + 5,10-Methylenetetrahydrofolate + Ammonia (R04125, EC 2.1.2.10). Catalysed by glycine cleavage system T protein (aminomethyltransferase): gcvT (M0696_12185).
- 5,10-Methylenetetrahydrofolate <=> Dihydrofolate. dUMP + 5,10-Methylenetetrahydrofolate <=> Dihydrofolate + dTMP (R02101, EC 2.1.1.45). Catalysed by thymidylate synthase: M0696_09550, M0696_10740.
- Dihydrofolate <=> Tetrahydrofolate. Tetrahydrofolate + NAD+ <=> Dihydrofolate + NADH + H+ (R00936, EC 1.5.1.3). Catalysed by dihydrofolate reductase: dfrA (M0696_10735).
- Dihydrofolate <=> Tetrahydrofolate. Tetrahydrofolate + NADP+ <=> Dihydrofolate + NADPH + H+ (R00939, EC 1.5.1.3). Catalysed by dihydrofolate reductase: dfrA.
- 5,10-Methylenetetrahydrofolate => 5-Methyltetrahydrofolate. 5-Methyltetrahydrofolate + NAD+ <=> 5,10-Methylenetetrahydrofolate + NADH + H+ (R07168, EC 1.5.1.54). Catalysed by methionine synthase / methylenetetrahydrofolate reductase (NADH): M0696_06100.
- 5,10-Methenyltetrahydrofolate => Folinic acid. Folinic acid <=> 5,10-Methenyltetrahydrofolate + H2O (R02300, EC 2.1.2.10). Catalysed by glycine cleavage system T protein (aminomethyltransferase): gcvT.
- Folinic acid => 5,10-Methenyltetrahydrofolate. ATP + Folinic acid + H+ <=> ADP + Orthophosphate + 5,10-Methenyltetrahydrofolate (R02301, EC 6.3.3.2). Catalysed by 5-formyltetrahydrofolate cyclo-ligase: M0696_12355.
- 5,10-Methenyltetrahydrofolate => Tetrahydrofolate. 5'-Phosphoribosylglycinamide + 5,10-Methenyltetrahydrofolate + H2O <=> 5'-Phosphoribosyl-N-formylglycinamide + Tetrahydrofolate (R04326, EC 2.1.2.2). Catalysed by phosphoribosylglycinamide formyltransferase 1: purN (M0696_03645).
- 10-Formyltetrahydrofolate => Tetrahydrofolate. 10-Formyltetrahydrofolate + H2O <=> Formate + Tetrahydrofolate (R00944, EC 3.5.1.10). Catalysed by formyltetrahydrofolate deformylase: purU (M0696_07175).
- 10-Formyltetrahydrofolate => Tetrahydrofolate. L-Methionyl-tRNA + 10-Formyltetrahydrofolate <=> Tetrahydrofolate + N-Formylmethionyl-tRNA (R03940, EC 2.1.2.9). Catalysed by methionyl-tRNA formyltransferase: fmt (M0696_08545).
- 10-Formyltetrahydrofolate <=> Tetrahydrofolate. 10-Formyltetrahydrofolate + 5'-Phosphoribosylglycinamide <=> Tetrahydrofolate + 5'-Phosphoribosyl-N-formylglycinamide (R04325, EC 2.1.2.2). Catalysed by phosphoribosylglycinamide formyltransferase 1: purN.
- 10-Formyltetrahydrofolate <=> Tetrahydrofolate. 10-Formyltetrahydrofolate + 1-(5'-Phosphoribosyl)-5-amino-4-imidazolecarboxamide <=> Tetrahydrofolate + 1-(5'-Phosphoribosyl)-5-formamido-4-imidazolecarboxamide (R04560, EC 2.1.2.3). Catalysed by phosphoribosylaminoimidazolecarboxamide formyltransferase / IMP cyclohydrolase: purH (M0696_03650).
- Folate => Tetrahydrofolate. Tetrahydrofolate + 2 NAD+ <=> Folate + 2 NADH + 2 H+ (R00937, EC 1.5.1.3). Catalysed by dihydrofolate reductase: dfrA.
- Folate => Tetrahydrofolate. Tetrahydrofolate + 2 NADP+ <=> Folate + 2 NADPH + 2 H+ (R00940, EC 1.5.1.3). Catalysed by dihydrofolate reductase: dfrA.
- Folate <=> Dihydrofolate. Dihydrofolate + NAD+ <=> Folate + NADH + H+ (R02235, EC 1.5.1.3). Catalysed by dihydrofolate reductase: dfrA.
- Folate <=> Dihydrofolate. Dihydrofolate + NADP+ <=> Folate + NADPH + H+ (R02236, EC 1.5.1.3). Catalysed by dihydrofolate reductase: dfrA.

The pathway described above: One carbon pool by folate - Bacillus rugosus
KEGG pathway bry00670
Class: Metabolism > Metabolism of cofactors and vitamins

[Modules complete in this genome]
- Tetrahydrofolate biosynthesis, GTP => THF (M00126)
- Betaine biosynthesis, choline => betaine (M00555)
- Glycine cleavage system (M00621)
